Organism: Bordetella genomosp. 9. Proteins placed by automatic annotation (unreviewed entries).

Member: cytochrome-c oxidase (EC 7.1.1.9). Genes: CAL13_00660 (A0A1W6YVI3), CAL13_11685 (A0A1W6Z0C1), CAL13_15450 (A0A1W6Z2V3), CAL13_15790 (A0A1W6Z694), CAL26_14280 (A0A261R2K9), CAL26_28085 (A0A261R8G7), CAL26_06725 (A0A261REG4)
  4 Fe(II)-[cytochrome c] + O2 + 8 H(+)(in) = 4 Fe(III)-[cytochrome c] + 2 H2O + 4 H(+)(out) [RHEA:11436]
Other members. Genes: CAL26_14295 (A0A261R3E6)

Pathway: oxidative phosphorylation (energy metabolism) in Bordetella genomosp. 9.
